Pathway: Cobalamin transport and metabolism - Psychrobacillus psychrodurans
KEGG pathway ppsn04980
Organism: Psychrobacillus psychrodurans (Prokaryotes > Bacteria > Bacilli > Psychrobacillus)
The steps and any description are KEGG's general ones. This genome's genes are matched to them by orthology.
Class: Organismal Systems > Digestive system

## Interactions and regulation (reference wiring, genes placed by orthology)
ACQCPR_03350 [MMAB] activates Cob(II)alamin by binding.
Cobamide coenzyme activates scpA/ACQCPR_09880 [MUT].
Cobamide coenzyme binds meaB.
meaB binds scpA/ACQCPR_09880 [MUT].

## Genes
ACQCPR_03350: cob(I)yrinic acid a,c-diamide adenosyltransferase [K00798; EC 2.5.1.17]
meaB (ACQCPR_09870): (GenBank) methylmalonyl Co-A mutase-associated GTPase MeaB [K07588; EC 3.6.5.-]
scpA (ACQCPR_09875): (GenBank) methylmalonyl-CoA mutase [K01847; EC 5.4.99.2]
ACQCPR_09880: methylmalonyl-CoA mutase family protein [K01847; EC 5.4.99.2]
metH (ACQCPR_16350): (GenBank) methionine synthase [K00548; EC 2.1.1.13]
